Methylamine degradation in Pontibacter virosus

Class: One-carbon metabolism. Proteins placed by automatic annotation (unreviewed entries).

Other members. Genes: C8E01_106238 (A0A2U1AWU1), C8E01_1018 (A0A2U1B4X6)
